LOC105179594 targets
Sesamum indicum, PlantRegMap

Product: trihelix transcription factor DF1
Method: promoter scan with the factor's binding motif, no further support

Genes with the motif in their promoter (278):
LOC105169737, LOC105178243, LOC105168517, LOC105180256, LOC105159216, LOC105165453, LOC105174940, LOC105165745, LOC105158004, LOC105173543, LOC105169008, LOC105165118, LOC105176652, LOC105160031, LOC105170765, LOC105165153, LOC105168254, LOC105173856, LOC105165817, LOC105169753, LOC105156192, LOC105158210, LOC105155702, LOC105174971, LOC105178674,
LOC105176371, LOC105163404, LOC105171777, LOC105177348, LOC105169368, LOC105169882, LOC105163103, LOC105156021, LOC105156269, LOC105160673, LOC105178591, LOC105176587, LOC105172735, LOC105165310, LOC105174218, LOC105164270, LOC105162892, LOC105174518, LOC105172322, LOC105177488, LOC105163307, LOC105174589, LOC105176287, LOC105174064, LOC105157267,
LOC105175577, LOC105178621, LOC105170103, LOC105167152, LOC105162349, LOC105177351, LOC105174649, LOC105180052, LOC105167191, LOC105164255, LOC105174367, LOC105176615, LOC105169196, LOC105164875, LOC105178434, LOC105176634, LOC105158097, LOC105160311, LOC105178052, LOC105163528, LOC105175106, LOC105168803, LOC105167528, LOC105156491, LOC105180083,
LOC105167585, LOC105162021, LOC105176356, LOC105162941, LOC105170901, LOC105175495, LOC105169964, LOC105175519, LOC105170666, LOC105176078, LOC105178113, TRNAE-CUC, LOC105179291, LOC105163942, LOC105170074, LOC105176071, LOC105160841, LOC105178519, LOC105162449, LOC105173404, LOC105177188, LOC105175053, LOC105158314, LOC105161608, LOC105159738,
LOC105164079, LOC105163065, LOC105165801, LOC105177795, LOC105166742, LOC105175012, LOC105158552, LOC105180137, LOC105155233, LOC105159522, LOC105165387, LOC105176551, LOC105180086, LOC105174665, LOC105175211, LOC105171760, LOC105169829, LOC105164918, LOC105156915, LOC105169168, LOC105163822, LOC105174352, LOC105158222, LOC105175112, LOC105172170,
LOC105165672, LOC105157047, LOC105179294, LOC105158130, LOC105156490, LOC105157467, LOC105172345, LOC105170620, LOC105175026, LOC105165786, LOC105172605, LOC105168816, LOC105167703, LOC105166444, LOC105157309, LOC105173692, LOC105172342, LOC105164339, LOC105162174, LOC105162783, TRNAP-AGG, LOC105162283, LOC105171741, LOC105173414, LOC105179479,
LOC105164474, LOC105178007, LOC105166579, LOC105168125, LOC105173210, LOC105161719, LOC105179534, LOC105162431, LOC105158186, LOC105168210, LOC105162231, LOC105180169, LOC105173255, LOC105178946, LOC105172325, LOC105158658, LOC105155428, LOC105165222, LOC105157348, LOC105166363, LOC105158281, LOC105172323, LOC105176226, LOC105175790, LOC105175198,
LOC105164015, LOC105178547, LOC105169622, LOC105174979, LOC105166670, LOC105163337, LOC105161068, LOC105167930, LOC105164560, LOC105159417, LOC105160368, LOC105172051, LOC105176981, LOC105175706, LOC105173972, LOC105163118, LOC105171590, LOC105169224, LOC105174430, LOC105179160, LOC105158759, LOC105176194, LOC105158860, LOC105159946, LOC105165725,
LOC105174170, LOC105159574, LOC105161963, LOC105177062, LOC105163319, LOC105170281, LOC105156685, LOC105156231, LOC105171294, TRNAW-CCA, LOC105177791, LOC105172673, LOC105161699, LOC105175928, LOC105170390, LOC105174270, LOC105171615, LOC105174180, LOC105176672, LOC105175703, LOC105163693, LOC105177252, LOC105180241, LOC105171364, TRNAK-CUU,
LOC105176028, LOC105174431, LOC105167681, LOC105178777, LOC105171362, LOC105158756, LOC105172920, LOC105180171, LOC105162893, LOC105160610, LOC105159937, LOC105180128, LOC105161312, LOC105169460, LOC105156985, LOC105179607, LOC105165673, LOC105162443, LOC105158478, LOC105166890, LOC105160184, LOC105177359, LOC105170324, LOC105167936, LOC105174875,
LOC105156047, LOC105166622, LOC105174866, LOC105173515, LOC105177101, LOC105155207, LOC105178467, LOC105165469, LOC105157825, LOC105156175, TRNAH-GUG, LOC105177116, LOC105170838, LOC105160880, LOC105165420, LOC105165399, LOC105163123, LOC105172985, LOC105173162, LOC105171040, LOC105166800, LOC105167054, LOC105160738, LOC105171631, LOC105175588,
LOC105157226, LOC105168086, LOC105178560
